Cellulose biosynthesis

Organism: Lactuca sativa
Source: Plant Reactome R-LSA-1119314; GO: cellulose biosynthetic process (GO:0030244)

Inferred computationally, by protein orthology, from the curated rice pathway; names of forms and residue numbers follow that pathway's proteins.

Parent pathway: Carbohydrate metabolism

Steps:

Step 1. Cellulose synthase (UDP-forming)
Reaction: UDP-Glc [cytosol] + (1,4-beta-D-glucan) [plant-type cell wall] => UDP [cytosol] + (1,4-beta-D-glucan) [plant-type cell wall]
Catalysed by: cellulose synthase [plasma membrane], cellulose synthase (UDP-forming) activity (EC 2.4.1.12)
Where:
  UDP-Glc = UDP-alpha-D-glucose(2-)
  cellulose synthase = any of gene-LSAT_6X36881, gene-LSAT_6X61521, gene-LSAT_7X24220, gene-LSAT_8X63861, gene-LSAT_9X27001, Homologues of CESA8 - cellulose synthase A8 (LOC_OS07G10770.1), gene-LSAT_9X11301
  Homologues of CESA8 - cellulose synthase A8 (LOC_OS07G10770.1) = any of gene-LSAT_7X35600, gene-LSAT_4X31641

Participating genes (8): gene-LSAT_4X31641, gene-LSAT_6X36881, gene-LSAT_6X61521, gene-LSAT_7X24220, gene-LSAT_7X35600, gene-LSAT_8X63861, gene-LSAT_9X11301, gene-LSAT_9X27001